Organism: Aspergillus fumigatus Af293. Proteins placed by automatic annotation (unreviewed entries).

Sub-pathway: L-glutamate from L-proline
Step 2 of 2: L-glutamate gamma-semialdehyde dehydrogenase (EC 1.2.1.88). Genes: AFUA_6G08750 (Q4WMT8)
  L-glutamate 5-semialdehyde + NAD(+) + H2O = L-glutamate + NADH + 2 H(+) [RHEA:30235]

Pathway: L-proline degradation into L-glutamate (amino-acid degradation) in Aspergillus fumigatus Af293.
